RNA biosynthesis > RNA polymerase II-dependent transcription > transcription elongation > PAF1C transcription initiation and elongation complex > component VIP4/LEO1
Secale cereale, MapMan bin assignment (PLAZA 5.0)

Identifier: 15.3.5.1.2
Parent bin: RNA biosynthesis > RNA polymerase II-dependent transcription > transcription elongation > PAF1C transcription initiation and elongation complex

Genes assigned to this bin (4):
GWHGASIY008405, GWHGASIY028369, GWHGASIY024378, GWHGASIY008416
